# Multi-process regulation > phosphatidylinositol and inositol phosphate system > biosynthesis > inositol phosphate kinase activities > bifunctional inositol pyrophosphate kinase and phosphatase (VIP)

Organism: Marchantia polymorpha
Source: MapMan bin assignment (PLAZA 5.0)

Genes assigned to this bin (1):
- Mapoly0013s0108

Identifier: 27.5.1.5.5
Parent bin: Multi-process regulation > phosphatidylinositol and inositol phosphate system > biosynthesis > inositol phosphate kinase activities
